# Porphyrin metabolism - Crotalus tigris (Tiger rattlesnake)
KEGG pathway ctig00860
Organism: Crotalus tigris (Tiger rattlesnake) (Eukaryotes > Animals > Reptiles > Squamata)
The steps and any description are KEGG's general ones. This genome's genes are matched to them by orthology.
Class: Metabolism > Metabolism of cofactors and vitamins

Porphyrins are a group of chemical compounds with the backbone ring structure consisting of four linked pyrrole units. Metal complexes of porphyrins, as well as those of corrinoids with the one-carbon shorter ring structure, play important biological roles. They include iron-containing heme, magnesium-containing chlorophyll, nickel-containing coenzyme F430 and cobalt-containing cobamide (such as vitamin B12 coenzyme) as shown in this map.

Heme biosynthesis, animals and fungi, glycine => heme (module M00868, complete in this genome)
Step 1: Glycine => 5-Aminolevulinate. Succinyl-CoA + Glycine <=> 5-Aminolevulinate + CoA + CO2 (R00830, EC 2.3.1.37). Catalysed by 5-aminolevulinate synthase: ALAS1 (120307641), ALAS2 (120318447).
Step 2: 5-Aminolevulinate => Porphobilinogen. 2 5-Aminolevulinate <=> Porphobilinogen + 2 H2O (R00036, EC 4.2.1.24). Catalysed by porphobilinogen synthase: 120298405, ALAD (120308601).
Step 3: Porphobilinogen => Hydroxymethylbilane. 4 Porphobilinogen + H2O <=> Hydroxymethylbilane + 4 Ammonia (R00084, EC 2.5.1.61). Catalysed by hydroxymethylbilane synthase: HMBS (120301964).
Step 4: Hydroxymethylbilane => Uroporphyrinogen III. Hydroxymethylbilane <=> Uroporphyrinogen III + H2O (R03165, EC 4.2.1.75). Catalysed by uroporphyrinogen-III synthase: UROS (120307831).
Step 5: Uroporphyrinogen III => Coproporphyrinogen III. Uroporphyrinogen III <=> Coproporphyrinogen III + 4 CO2 (R03197, EC 4.1.1.37). Catalysed by uroporphyrinogen decarboxylase: UROD (120310804).
Step 6: Coproporphyrinogen III => Protoporphyrinogen IX. Coproporphyrinogen III + Oxygen <=> Protoporphyrinogen IX + 2 CO2 + 2 H2O (R03220, EC 1.3.3.3). Catalysed by coproporphyrinogen III oxidase: CPOX (120298561).
Step 7: Protoporphyrinogen IX => Protoporphyrin. Protoporphyrinogen IX + 3 Oxygen <=> Protoporphyrin + 3 Hydrogen peroxide (R03222, EC 1.3.3.4). Catalysed by protoporphyrinogen/coproporphyrinogen III oxidase: PPOX (120317016).
Step 8: Protoporphyrin => Heme. Protoporphyrin + Fe2+ <=> Heme + 2 H+ (R00310, EC 4.98.1.1). Catalysed by protoporphyrin/coproporphyrin ferrochelatase: FECH (120314704).

Heme biosynthesis, bacteria, glutamyl-tRNA => coproporphyrin III => heme (module M00926, partly present)
Step 1: L-Glutamyl-tRNA(Glu) => (S)-4-Amino-5-oxopentanoate. Reaction R04109. No gene is listed for this step.
Step 2: (S)-4-Amino-5-oxopentanoate => 5-Aminolevulinate. Reaction R02272. No gene is listed for this step.
Step 3: 5-Aminolevulinate => Porphobilinogen. Reaction R00036 (120298405, ALAD), as in step 2 of module M00868.
Step 4: Porphobilinogen => Hydroxymethylbilane. Reaction R00084 (HMBS), as in step 3 of module M00868.
Step 5: Hydroxymethylbilane => Uroporphyrinogen III. Reaction R03165 (UROS), as in step 4 of module M00868.
Step 6: Uroporphyrinogen III => Coproporphyrinogen III. Reaction R03197 (UROD), as in step 5 of module M00868.
Step 7: Coproporphyrinogen III => Coproporphyrin III. Coproporphyrinogen III + 3 Oxygen <=> Coproporphyrin III + 3 Hydrogen peroxide (R04178, EC 1.3.3.15). Catalysed by protoporphyrinogen/coproporphyrinogen III oxidase: PPOX.
Step 8: Coproporphyrin III => Fe-coproporphyrin III. Fe-coproporphyrin III + 2 H+ <=> Coproporphyrin III + Fe2+ (R11329, EC 4.99.1.9). Catalysed by protoporphyrin/coproporphyrin ferrochelatase: FECH.
Step 9: Fe-coproporphyrin III => Heme. Reaction R11522. No gene is listed for this step.

Further reactions
  L-Glutamate => L-Glutamyl-tRNA(Glu). tRNA(Glu) + L-Glutamate + ATP <=> L-Glutamyl-tRNA(Glu) + Diphosphate + AMP (R05578, EC 6.1.1.17). Catalysed by glutamyl-tRNA synthetase: EARS2 (120310829); bifunctional glutamyl/prolyl-tRNA synthetase: EPRS1 (120307188).
  Cob(II)yrinate a,c diamide => Adenosyl cobyrinate a,c diamide. 2 ATP + 2 Cob(II)yrinate a,c diamide + [Reduced NADPH---hemoprotein reductase] <=> 2 Triphosphate + 2 Adenosyl cobyrinate a,c diamide + [Oxidized NADPH---hemoprotein reductase] (R12184, EC 2.5.1.17). Catalysed by cob(I)alamin adenosyltransferase: MMAB (120316707).
  Cob(I)yrinate a,c diamide => Adenosyl cobyrinate a,c diamide. Cob(I)yrinate a,c diamide + ATP <=> Adenosyl cobyrinate a,c diamide + Triphosphate (R05220, EC 2.5.1.17). Catalysed by cob(I)alamin adenosyltransferase: MMAB.
  Uroporphyrinogen I => Coproporphyrinogen I. Uroporphyrinogen I <=> Coproporphyrinogen I + 4 CO2 (R04972, EC 4.1.1.37). Catalysed by uroporphyrinogen decarboxylase: UROD.
  Heme <=> Biliverdin + Fe2+. Heme + 3 [Reduced NADPH---hemoprotein reductase] + 3 Oxygen <=> Biliverdin + CO + Fe2+ + 3 [Oxidized NADPH---hemoprotein reductase] + 3 H2O (R00311, EC 1.14.14.18). Catalysed by heme oxygenase 1: HMOX1 (120312397); heme oxygenase 2: HMOX2 (120315733).
  Fe2+ => Fe3+. Oxygen + 4 Fe2+ + 4 H+ <=> 4 Fe3+ + 2 H2O (R00078, EC 1.16.3.1). Catalysed by ferritin heavy chain: 120304540, FTL (120304542), 120312454, 120303789, 120319249; ceruloplasmin: CP (120314667); hephaestin: 120299621, HEPH (120318099); frataxin: FXN (120314366).
  Biliverdin => Bilirubin. Bilirubin + NAD+ <=> Biliverdin + NADH + H+ (R02391, EC 1.3.1.24). Catalysed by biliverdin reductase: BLVRA (120305224); biliverdin reductase / flavin reductase: BLVRB (120316372).
  Bilirubin => Bilirubin beta-diglucuronide. 2 UDP-glucuronate + Bilirubin <=> 2 UDP + Bilirubin beta-diglucuronide (R02389, EC 2.4.1.17). Catalysed by glucuronosyltransferase: 120319248.
  Bilirubin beta-diglucuronide => D-Urobilinogen. Bilirubin beta-diglucuronide + 2 H2O + 3 Reduced acceptor <=> D-Urobilinogen + 2 D-Glucuronate + 3 Acceptor (R04979, EC 3.2.1.31). Catalysed by beta-glucuronidase: GUSB (120309256).
  Biliverdin => Bilirubin. Bilirubin + NADP+ <=> Biliverdin + NADPH + H+ (R02393, EC 1.3.1.24). Catalysed by biliverdin reductase: BLVRA; biliverdin reductase / flavin reductase: BLVRB.
  Heme => Cytochrome c. Cytochrome c <=> Apocytochrome c + Heme (R02480, EC 4.4.1.17). Catalysed by cytochrome c heme-lyase: 120306481.
  Heme => Heme O. Heme + H2O + trans,trans-Farnesyl diphosphate <=> Heme O + Diphosphate (R07411, EC 2.5.1.141). Catalysed by heme o synthase: 120306619.
  Heme O => Heme A. Heme O + H2O + 2 Acceptor <=> Heme A + 2 Reduced acceptor (R07412, EC 1.17.99.9). Catalysed by heme a synthase: COX15 (120314217).
  Cob(I)alamin => Cobamide coenzyme. ATP + Cob(I)alamin <=> Triphosphate + Cobamide coenzyme (R01492, EC 2.5.1.17). Catalysed by cob(I)alamin adenosyltransferase: MMAB.
  Cobinamide => Adenosyl cobinamide. ATP + Cobinamide <=> Triphosphate + Adenosyl cobinamide (R07268, EC 2.5.1.17). Catalysed by cob(I)alamin adenosyltransferase: MMAB.

Compounds on the reference map, across all species
L-Glutamate; Heme; Glycine; L-Threonine; Cobamide coenzyme; 5-Aminolevulinate; Bilirubin; Biliverdin; Cytochrome c; Cob(II)alamin; Siroheme; Cob(I)alamin; Porphobilinogen; Aquacob(III)alamin; Hydroxymethylbilane; Uroporphyrinogen III; Protoporphyrinogen IX; Hemoglobin; Chlorophyllide; Protoporphyrin; Precorrin 2; Uroporphyrin III; 4,5-Dioxopentanoate; Cyanocobalamin; Protochlorophyllide; L-Glutamyl-tRNA(Glu); Transferrin[Fe(II)]2; Dimethylbenzimidazole; Transferrin[Fe(III)]2; (R)-1-Aminopropan-2-ol; Coproporphyrinogen III; Aminoimidazole ribotide; Magnesium protoporphyrin; (S)-4-Amino-5-oxopentanoate; D-1-Aminopropan-2-ol O-phosphate; Magnesium protoporphyrin monomethyl ester; N1-(5-Phospho-alpha-D-ribosyl)-5,6-dimethylbenzimidazole; Chlorophyll a; Chlorophyll b; Uroporphyrinogen I; Uroporphyrin I; Coproporphyrinogen I; Coproporphyrin I; Coproporphyrin III; Precorrin 3A; Cobyrinate; Cobinamide; alpha-Ribazole; Coenzyme F430; Sirohydrochlorin; Apoferritin; Apotransferrin; Oxyhemoglobin; Myoglobin; Cytochrome a; Catalase; Peroxidase; (3Z)-Phycocyanobilin; Bilirubin beta-diglucuronide; L-Urobilinogen; I-Urobilinogen; D-Urobilinogen; L-Urobilin; Urobilin; D-Urobilin; Pheophytin a; Bacteriopheophytin; (3Z)-Phycoerythrobilin; (3Z)-Phytochromobilin; Precorrin 6Y; Precorrin 6X; Hydrogenobyrinate; Precorrin 3B; Precorrin 4; Precorrin 8X; Precorrin 5; Hydrogenobyrinate a,c diamide; Cob(II)yrinate a,c diamide; Cob(I)yrinate a,c diamide; Adenosyl cobyrinate a,c diamide; Adenosyl cobyrinate hexaamide; Adenosyl cobinamide; Adenosyl cobinamide phosphate; Adenosine-GDP-cobinamide; Bacteriochlorophyll a; Bacteriochlorophyll b; Cobalt-sirohydrochlorin; Cobalt-precorrin 4; Cobalt-precorrin 6; Cobalt-dihydro-precorrin 6; Cobalt-precorrin 8; 15,16-Dihydrobiliverdin; 13(1)-Hydroxy-magnesium-protoporphyrin IX 13-monomethyl ester; 13(1)-Oxo-magnesium-protoporphyrin IX 13-monomethyl ester; Divinylprotochlorophyllide; Divinyl chlorophyllide a; Divinylchlorophyll a; Zn-Bacteriochlorophyll a; L-Threonine O-3-phosphate; Fe2+; Fe3+; Heme A; Heme O; Cobalt-precorrin 5A; Cobalt-precorrin 5B; Cobalt-precorrin 7; 7(1)-Hydroxychlorophyllide a; Chlorophyllide b; Cobalt-factor III; Pheophorbide a; Red chlorophyll catabolite; Pyropheophorbide a; Primary fluorescent chlorophyll catabolite; 7(1)-Hydroxychlorophyll a; 3-Vinylbacteriochlorophyllide a; 3-Hydroxyethylbacteriochlorophyllide a; 3-Hydroxyethylchlorophyllide a; Bacteriochlorophyllide a; Bacteriochlorophyllide b; 8-Ethyl-12-methyl-3-vinylbacteriochlorophyllide d; Bacteriochlorophyllide d; Bacteriochlorophyllide c; Bacteriochlorophyll d; Bacteriochlorophyll c; Ferritin; 5-Oxo-delta-bilirubin; Geranylgeranyl bacteriochlorophyllide a; Fe-coproporphyrin III; 8,12-Diethyl-3-vinylbacteriochlorophyllide d; 12-Ethyl-8-propyl-3-vinylbacteriochlorophyllide d; 12-Ethyl-8-isobutyl-3-vinylbacteriochlorophyllide d; 8-Ethyl-12-methylbacteriochlorophyllide d; 8,12-Diethylbacteriochlorophyllide d; 12-Ethyl-8-propylbacteriochlorophyllide d; 12-Ethyl-8-isobutylbacteriochlorophyllide d; Geranylgeranyl bacteriochlorophyllide b; Nickel-sirohydrochlorin; Nickel-sirohydrochlorin a,c-diamide; 15,17(3)-Seco-F430-17(3)-acid; Bacteriochlorophyllide e; Biliverdin-IX-delta; Biliverdin-IX-beta; 5-Hydroxybenzimidazole; 12,18-Didecarboxysiroheme; Dihydro-heme d1; Heme d1; 5-Methoxybenzimidazole; 5-Methoxy-6-methylbenzimidazole

Modules complete in this genome
  Heme biosynthesis, animals and fungi, glycine => heme (M00868)

Related pathways
  Purine metabolism; Alanine, aspartate and glutamate metabolism; Glycine, serine and threonine metabolism; Riboflavin metabolism
